Organism: Anoxybacillus thermarum. Proteins placed by automatic annotation (unreviewed entries).

Member: dTDP-4-dehydrorhamnose 3,5-epimerase (EC 5.1.3.13). Genes: LH47_00700 (A0A0D0QAS5)
  dTDP-4-dehydro-6-deoxy-alpha-D-glucose = dTDP-4-dehydro-beta-L-rhamnose [RHEA:16969]
Other members. Genes: LH47_00702 (A0A0D0S0M2)

Pathway: dTDP-L-rhamnose biosynthesis (carbohydrate biosynthesis) in Anoxybacillus thermarum.
